Glycerol degradation via glycerol kinase pathway in Cladophialophora immunda

Class: Polyol metabolism. Proteins placed by automatic annotation (unreviewed entries).

Other members. Genes: PV07_08389 (A0A0D2C3X6), PV07_06021 (A0A0D2CJH3), PV07_09058 (A0A0D2CQQ9)
